Organism: Escherichia coli (strain SE11)
Category: Metabolite Pathway / Metabolic
Propagated by homology from SMP0002073

Summary:
The pathway begins with the introduction of deoxycytidine into the cytosol, either through a nupG symporter or a nupC symporter. Once inside it is deaminated when reacting with a water molecule, a hydrogen ion and a deoxycytidine deaminase resulting in the release of an ammonium and a deoxyuridine. Deoxyuridine can also be imported through a nupG symporter or a nupC symporter. Deoxyuridine can react with an ATP through a deoxyuridine kinase resulting in the release of a ADP , a hydrogen ion and a dUMP. Deoxyuridine can also react with a phosphate through a uracil phosphorylase resulting in the release of a uracil and a deoxy-alpha-D-ribose 1-phosphate. This compound in turn reacts with a thymine through a thymidine phosphorylase resulting in the release of a phosphate and a thymidine. Thymidine in turn reacts with an ATP through a thymidine kinase resulting in a release of an ADP, a hydrogen ion and a dTMP

Proteins:
Transport protein; Thymidine kinase; Maltoporin

Genes in the diagram:
ECSE_2429, ECSE_2367, ECSE_1032

Compounds and other labels in the diagram:
5-Thymidylic acid; Ammonium; Deoxycytidine; Deoxyribose 1-phosphate; Deoxyuridine; Magnesium; Protein; Thymidine; Thymine; Uracil

Pathway: Salvage Pathways of Pyrimidine Deoxyribonucleotides (SMP0474752)